Organism: Eragrostis curvula
Source: MapMan bin assignment (PLAZA 5.0)

Ligase forming carbon-oxygen bond (5):
EJB05_47999, EJB05_23794, EJB05_04801, EJB05_52274, EJB05_04788

Ligase forming carbon-sulfur bond (10):
EJB05_27310, EJB05_34096, EJB05_34110, EJB05_29565, EJB05_46128, EJB05_29540, EJB05_17404, EJB05_17631, EJB05_48847, EJB05_46159

Ligase forming carbon-nitrogen bond (1):
EJB05_19945

MapMan bin: Enzyme classification > EC_6 ligases
Identifier: 50.6
Parent bin: Enzyme classification
Child terms with annotated genes: Enzyme classification > EC_6 ligases > EC_6.1 ligase forming carbon-oxygen bond (5); Enzyme classification > EC_6 ligases > EC_6.2 ligase forming carbon-sulfur bond (10); Enzyme classification > EC_6 ligases > EC_6.3 ligase forming carbon-nitrogen bond (1)
